Pathway: Apoptosis - Cinclus cinclus (white-throated dipper)
KEGG pathway ccic04210
Organism: Cinclus cinclus (white-throated dipper) (Eukaryotes > Animals > Birds > Passeriformes)
Genes are placed on KEGG's reference pathway by orthology. The organism may not use every step.
Only part of this genome's gene assignments is listed here.
Class: Cellular Processes > Cell growth and death

Apoptosis is a genetically programmed process for the elimination of damaged or redundant cells by activation of caspases (aspartate-specific cysteine proteases). The onset of apoptosis is controlled by numerous interrelating processes. The 'extrinsic' pathway involves stimulation of members of the tumor necrosis factor (TNF) receptor subfamily, such as TNFRI, CD95/Fas or TRAILR (death receptors), located at the cell surface, by their specific ligands, such as TNF-alpha, FasL or TRAIL, respectively. The 'intrinsic' pathway is activated mainly by non-receptor stimuli, such as DNA damage, ER stress, metabolic stress, UV radiation or growth-factor deprivation. The central event in the 'intrinsic' pathway is the mitochondrial outer membrane permeabilization (MOMP), which leads to the release of cytochrome c. These two pathways converge at the level of effector caspases, such as caspase-3 and caspase-7. The third major pathway is initiated by the constituents of cytotoxic granules (e.g. Perforin and Granzyme B) that are released by CTLs (cytotoxic T-cells) and NK (natural killer) cells. Granzyme B, similarly to the caspases, cleaves its substrates after aspartic acid residues, suggesting that this protease has the ability to activate members of the caspase family directly. It is the balance between the pro-apoptotic and anti-apoptotic signals that eventually determines whether cells will undergo apoptosis, survive or proliferate. TNF family of ligands activates anti-apoptotic or cell-survival signals as well as apoptotic signals. NGF and Interleukin-3 promotes the survival, proliferation and differentiation of neurons or hematopoietic cells, respectively. Withdrawal of these growth factors leads to cell death, as described above.

[Interactions and regulation (reference wiring, genes placed by orthology)]
- TNFSF10 activates 134054742 [TNFRSF10A_B].
- 134054742 [TNFRSF10A_B] activates FADD.
- FADD activates 134047130 [CASP8]/134047475 [CASP8] and 134047505 [CASP10].
- 134047505 [CASP10] activates BID.
- 134047130 [CASP8]/134047475 [CASP8] activates CASP6, CASP3, CASP7 and BID.
- CASP6 inhibits LMNA group (LMNA, LMNB2, LMNB1, 134049149 [LMNB]) and ACTB/ACTG1/134049229 [ACTB_G1].
- CASP7 inhibits PARP1/PARP3 and ACTB/ACTG1/134049229 [ACTB_G1].
- CASP3 inhibits SPTAN1, PARP1/PARP3, DFFA and ACTB/ACTG1/134049229 [ACTB_G1].
- FASLG activates FAS.
- FAS activates FADD.
- CFLAR inhibits 134047130 [CASP8]/134047475 [CASP8] and 134047505 [CASP10].
- The complex of TRAF2 + ERN2/ERN1 activates MAP3K5.
- MAP3K5 activates MAPK10/MAPK8/MAPK9 by phosphorylation.
- MAPK10/MAPK8/MAPK9 inhibits BCL2L1 and BCL2 by phosphorylation.
- MAPK10/MAPK8/MAPK9 activates BID.
- MAPK10/MAPK8/MAPK9 activates JUN by phosphorylation.
- BCL2 inhibits BAK1.
- BCL2L1 inhibits BAK1.
- JUN induces expression of FAS, FASLG and BCL2L11.
- EIF2AK3 phosphorylates EIF2S1.
- EIF2S1 activates ATF4.
- ATF4 induces expression of DDIT3.
- DDIT3 indirectly inhibits BCL2L1 and BCL2.
- Calcium cation activates CAPN11/CAPN2/134055623 [CAPN1].
- 134053294 [GZMB] inhibits 134043291 [TUBA], MCL1, LMNA group, PARP1/PARP3 and DFFA.
- 134053294 [GZMB] activates CASP3, CASP7, 134047130 [CASP8]/134047475 [CASP8] and BID.
- 134057092 [TNF] activates TNFRSF1A.
- TNFRSF1A activates the complex of FADD + TRADD and the complex of TRAF2 + RIPK1 + TRADD.
- The complex of FADD + TRADD activates 134047130 [CASP8]/134047475 [CASP8] and 134047505 [CASP10].
- TRAF2 activates DAB2IP and MAP3K14.
- DAB2IP activates MAP3K5.
- MAP3K14 activates CHUK/IKBKB/IKBKG by phosphorylation.
- CHUK/IKBKB/IKBKG phosphorylates NFKBIA.
- NFKBIA dissociates from NFKB1/RELA.
- NFKB1/RELA induces expression of PTPN13, CFLAR, XIAP/134041185 [BIRC2_3], GADD45A/GADD45B/GADD45G, TRAF1/TRAF2, BCL2L1 and BCL2A1.
- The complex of CASP2 + PIDD1 activates BID.
- CTSB group (CTSB, CTSC, CTSD, CTSH, CTSK, CTSL, CTSO, CTSZ, 134055226 [CTSS]) inhibits BCL2L1, BCL2 and XIAP/134041185 [BIRC2_3].
- CTSB group activates BID.
- XIAP/134041185 [BIRC2_3] inhibits CASP9, CASP3 and CASP7.
- CASP9 inhibits PARP1/PARP3.
- CASP9 activates CASP6, CASP3 and CASP7.
- MCL1 inhibits BCL2L11.
- BCL2L11 inhibits BCL2L1 and BCL2.
- DIABLO inhibits XIAP/134041185 [BIRC2_3].
- SEPTIN4 inhibits XIAP/134041185 [BIRC2_3].
- HTRA2 inhibits XIAP/134041185 [BIRC2_3].
- PMAIP1 inhibits BCL2 and BCL2L1.
- 134045773 [CYC] activates CASP9.
- 134045773 [CYC] binds APAF1.
- APAF1 activates CASP9.
- NGF activates NTRK1.
- NTRK1 indirectly activates PIK3CB group (PIK3CB, PIK3CA, PIK3CD, PIK3R3, PIK3R2, PIK3R1) and HRAS/KRAS/NRAS.
- HRAS/KRAS/NRAS activates RAF1.
- RAF1 activates MAP2K1/MAP2K2 by phosphorylation.
- MAP2K1/MAP2K2 activates MAPK1 by phosphorylation.
- MAPK1 indirectly induces expression of BCL2.
- PIK3CB group activates Phosphatidylinositol-3,4,5-trisphosphate.
- Phosphatidylinositol-3,4,5-trisphosphate activates PDPK1.
- PDPK1 activates AKT3/AKT1 by phosphorylation.
- AKT3/AKT1 activates CHUK/IKBKB/IKBKG by phosphorylation.
- CSF2RB activates HRAS/KRAS/NRAS.
- CSF2RB indirectly activates PIK3CB group.

[Genes]
- PIK3CB (134047620): (RefSeq) phosphatidylinositol 4,5-bisphosphate 3-kinase catalytic subunit beta isoform [K00922; EC 2.7.1.153]
- PIK3CA (134047947): (RefSeq) phosphatidylinositol 4,5-bisphosphate 3-kinase catalytic subunit alpha isoform [K00922; EC 2.7.1.153]
- PIK3CD (134052955): (RefSeq) phosphatidylinositol 4,5-bisphosphate 3-kinase catalytic subunit delta isoform isoform X1 [K00922; EC 2.7.1.153]
- ENDOG (134051610): endonuclease G, mitochondrial [K01173]
- CTSC (134057178): (RefSeq) dipeptidyl peptidase 1 [K01275; EC 3.4.14.1]
- 134053294: mast cell protease 1A-like [K01353; EC 3.4.21.79]
- CTSB (134042375): (RefSeq) cathepsin B [K01363; EC 3.4.22.1]
- CTSL (134056514): (RefSeq) procathepsin L isoform X1 [K01365; EC 3.4.22.15]
- CTSH (134049237): (RefSeq) pro-cathepsin H [K01366; EC 3.4.22.16]
- CAPN11 (134042115): (RefSeq) calpain-11 [K01367; EC 3.4.22.52]
- 134055623: LOW QUALITY PROTEIN: calpain-1 catalytic subunit-like [K01367; EC 3.4.22.52]
- 134055226: cathepsin S-like [K01368; EC 3.4.22.27]
- CTSK (134055160): (RefSeq) cathepsin K isoform X1 [K01371; EC 3.4.22.38]
- CTSO (134044482): (RefSeq) cathepsin O [K01374; EC 3.4.22.42]
- CTSD (134045659): (RefSeq) cathepsin D [K01379; EC 3.4.23.5]
- APAF1 (134043702): apoptotic protease-activating factor [K02084]
- BCL2 (134047939): apoptosis regulator Bcl-2 [K02161]
- BCL2A1 (134048982): hematopoietic Bcl-2-related protein A1 [K02162]
- CASP2 (134041116): (RefSeq) caspase-2 [K02186; EC 3.4.22.55]
- CASP3 (134044374): (RefSeq) caspase-3 [K02187; EC 3.4.22.56]
- DFFA (134052901): DNA fragmentation factor, 45 kD, alpha subunit [K02310]
- DFFB (134052844): DNA fragmentation factor, 40 kD, beta subunit [K02311; EC 3.-.-.-]
- FADD (134044981): FAS-associated death domain protein [K02373]
- PTPN13 (134044433): tyrosine-protein phosphatase non-receptor type 13 [K02374]
- MCL1 (134055296): myeloid leukemia cell differntiation protein MCL-1 [K02539]
- NFKB1 (134044035): nuclear factor NF-kappa-B p105 subunit [K02580]
- NGF (134054155): nerve growth factor, beta [K02582]
- PIK3R3 (134046964): phosphoinositide-3-kinase regulatory subunit alpha/beta/delta [K02649]
- PIK3R2 (134054260): phosphoinositide-3-kinase regulatory subunit alpha/beta/delta [K02649]
- PIK3R1 (134057041): phosphoinositide-3-kinase regulatory subunit alpha/beta/delta [K02649]
- HRAS (134044786): GTPase HRas [K02833]
- RIPK1 (134047845): (RefSeq) receptor-interacting serine/threonine-protein kinase 1 [K02861; EC 2.7.11.1]
- 134057092: tumor necrosis factor superfamily, member 2 [K03156]
- TNFRSF1A (134056323): tumor necrosis factor receptor superfamily member 1A [K03158]
- TRADD (134048444): tumor necrosis factor receptor type 1-associated DEATH domain protein [K03171]
- TRAF1 (134051830): TNF receptor-associated factor 1 [K03172]
- TRAF2 (134051860): (RefSeq) TNF receptor-associated factor 2 isoform X1 [K03173; EC 2.3.2.27]
- NTRK1 (134055186): (RefSeq) high affinity nerve growth factor receptor [K03176; EC 2.7.10.1]
- EIF2S1 (134045047): translation initiation factor 2 subunit 1 [K03237]
- CAPN2 (134041972): (RefSeq) calpain-2 catalytic subunit [K03853; EC 3.4.22.53]
- RAF1 (134048804): (RefSeq) RAF proto-oncogene serine/threonine-protein kinase isoform X1 [K04366; EC 2.7.11.1]
- MAP2K1 (134049356): (RefSeq) dual specificity mitogen-activated protein kinase kinase 1 [K04368; EC 2.7.12.2]
- MAP2K2 (134054283): (RefSeq) dual specificity mitogen-activated protein kinase kinase 2 isoform X1 [K04369; EC 2.7.12.2]
- MAPK1 (134050762): (RefSeq) mitogen-activated protein kinase 1 [K04371; EC 2.7.11.24]
- ATF4 (134043623): cyclic AMP-dependent transcription factor ATF-4 [K04374]
- FASLG (134046934): tumor necrosis factor ligand superfamily member 6 [K04389]
- FAS (134046286): tumor necrosis factor receptor superfamily member 6 [K04390]
- CASP6 (134044527): (RefSeq) caspase-6 isoform X1 [K04396; EC 3.4.22.59]
- CASP7 (134045925): (RefSeq) caspase-7 isoform X1 [K04397; EC 3.4.22.60]
- 134047130: caspase-8-like [K04398; EC 3.4.22.61]
- 134047475: caspase-8-like [K04398; EC 3.4.22.61]
- CASP9 (134052946): (RefSeq) caspase-9 [K04399; EC 3.4.22.62]
- 134047505: LOW QUALITY PROTEIN: caspase-10-like [K04400; EC 3.4.22.63]
- GADD45A (134046669): growth arrest and DNA-damage-inducible protein [K04402]
- GADD45B (134054534): growth arrest and DNA-damage-inducible protein [K04402]
- GADD45G (134056701): growth arrest and DNA-damage-inducible protein [K04402]
- MAP3K5 (134042558): (RefSeq) mitogen-activated protein kinase kinase kinase 5 [K04426; EC 2.7.11.25]
- MAPK10 (134044593): (RefSeq) mitogen-activated protein kinase 10 isoform X1 [K04440; EC 2.7.11.24]
- MAPK8 (134046418): (RefSeq) mitogen-activated protein kinase 8 isoform X1 [K04440; EC 2.7.11.24]
- MAPK9 (134049730): (RefSeq) mitogen-activated protein kinase 9 isoform X1 [K04440; EC 2.7.11.24]
- JUN (134046680): transcription factor AP-1 [K04448]
- DDIT3 (134054972): DNA damage-inducible transcript 3 [K04452]
- AKT3 (134042645): (RefSeq) RAC-gamma serine/threonine-protein kinase [K04456; EC 2.7.11.1]
- AKT1 (134045155): (RefSeq) RAC-alpha serine/threonine-protein kinase [K04456; EC 2.7.11.1]
- MAP3K14 (134053143): (RefSeq) mitogen-activated protein kinase kinase kinase 14 [K04466; EC 2.7.11.25]
- CHUK (134046469): (RefSeq) inhibitor of nuclear factor kappa-B kinase subunit alpha [K04467; EC 2.7.11.10]
- BCL2L1 (134051449): Bcl-2-like 1 (apoptosis regulator Bcl-X) [K04570]
- TNFSF10 (134047773): tumor necrosis factor ligand superfamily member 10 [K04721]
- 134054742: tumor necrosis factor receptor superfamily member 10A/B [K04722]
- CFLAR (134047503): CASP8 and FADD-like apoptosis regulator [K04724]
- XIAP (134050087): (RefSeq) E3 ubiquitin-protein ligase XIAP isoform X1 [K04725; EC 2.3.2.27]
- BID (134043020): BH3 interacting domain death agonist [K04726]
- AIFM1 (134049993): apoptosis-inducing factor 1 [K04727; EC 1.-.-.-]
- ATM (134041189): (RefSeq) LOW QUALITY PROTEIN: serine-protein kinase ATM [K04728; EC 2.7.11.1]
- NFKBIA (134045063): NF-kappa-B inhibitor alpha [K04734]
- RELA (134055640): transcription factor p65 [K04735]
- CSF2RB (134043595): cytokine receptor common subunit beta [K04738]
- ITPR1 (134048833): inositol 1,4,5-triphosphate receptor type 1 [K04958]
- ITPR2 (134043475): inositol 1,4,5-triphosphate receptor type 2 [K04959]
- ITPR3 (134054167): inositol 1,4,5-triphosphate receptor type 3 [K04960]
- 134049229: actin beta/gamma 1 [K05692]
- ACTB (134050728): actin beta/gamma 1 [K05692]
- ACTG1 (134051894): actin beta/gamma 1 [K05692]
- SPTAN1 (134051836): spectrin alpha, non-erythrocytic (fodrin) [K06114]
- PDPK1 (134050328): (RefSeq) 3-phosphoinositide-dependent protein kinase 1 isoform X1 [K06276; EC 2.7.11.1]
- IKBKB (134054593): (RefSeq) inhibitor of nuclear factor kappa-B kinase subunit beta isoform X1 [K07209; EC 2.7.11.10]
- IKBKG (134055638): inhibitor of nuclear factor kappa-B kinase subunit gamma [K07210]
- 134043291: tubulin alpha-3 chain [K07374]
- 134049149: lamin B [K07611]
- LMNB2 (134054262): lamin B [K07611]
- LMNB1 (134056115): lamin B [K07611]
- KRAS (134043476): GTPase KRas [K07827]
- NRAS (134054233): GTPase NRas [K07828]
- CTSZ (134051525): (RefSeq) cathepsin Z [K08568; EC 3.4.18.1]
- HTRA2 (134044171): (RefSeq) serine protease HTRA2, mitochondrial [K08669; EC 3.4.21.108]
- 134045773: cytochrome c [K08738]
- ERN2 (134050646): (RefSeq) serine/threonine-protein kinase/endoribonuclease IRE2 [K08852; EC 2.7.11.1, 3.1.26.-]
- ERN1 (134052175): (RefSeq) serine/threonine-protein kinase/endoribonuclease IRE1 isoform X1 [K08852; EC 2.7.11.1, 3.1.26.-]
- EIF2AK3 (134044192): (RefSeq) eukaryotic translation initiation factor 2-alpha kinase 3 [K08860; EC 2.7.11.1]
- PIDD1 (134045534): leucine-rich repeats and death domain-containing protein [K10130]
- PMAIP1 (134057037): phorbol-12-myristate-13-acetate-induced protein 1 [K10131]
- DIABLO (134050942): diablo [K10522]
- PARP3 (134048745): protein mono-ADP-ribosyltransferase 3/4 [K10798; EC 2.4.2.-]
- LMNA (134055144): lamin A/C [K12641]
- BAK1 (134053973): Bcl-2 homologous antagonist/killer [K14021]
- 134041185: baculoviral IAP repeat-containing protein 2/3 [K16060]
- BCL2L11 (134042334): Bcl-2-like protein 11 [K16341]
- SEPTIN4 (134052729): septin 4 [K16943]
- DAB2IP (134051648): disabled homolog 2-interacting protein [K19901]
- PARP1 (134042199): (RefSeq) poly [ADP-ribose] polymerase 1 isoform X1 [K24070; EC 2.4.2.30]
